# Phytohormone action > signalling peptides > CRP (cysteine-rich-peptide) category > EC1-peptide activity

Organism: Cenchrus purpureus
Source: MapMan bin assignment (PLAZA 5.0)

Phytohormone action > signalling peptides > CRP (cysteine-rich-peptide) category > EC1-peptide activity > EC1-precursor polypeptide (7):
GWHGAORA005341, GWHGAORA022733, GWHGAORA027220, GWHGAORA040087, GWHGAORA048937, GWHGAORA049015, GWHGAORA055646

Identifier: 11.10.2.5
Parent bin: Phytohormone action > signalling peptides > CRP (cysteine-rich-peptide) category
Child terms with annotated genes: Phytohormone action > signalling peptides > CRP (cysteine-rich-peptide) category > EC1-peptide activity > EC1-precursor polypeptide (7)
